Menaquinone biosynthesis in Thermus filiformis

Class: Quinol/quinone metabolism. Proteins placed by automatic annotation (unreviewed entries).

Sub-pathway: menaquinol from 1,4-dihydroxy-2-naphthoate
Step 2 of 2: demethylmenaquinone methyltransferase (EC 2.1.1.163). Genes: menG (THFILI_06195, A0A0D6XA01)
  a 2-demethylmenaquinol + S-adenosyl-L-methionine = a menaquinol + S-adenosyl-L-homocysteine + H(+) [RHEA:42640]

Not placed at a step:
Member: futalosine hydrolase (EC 3.2.2.26). Genes: mqnB (THFILI_09625, A0A0A2WR98)
  futalosine + H2O = dehypoxanthine futalosine + hypoxanthine [RHEA:25904]
Member: aminodeoxyfutalosine synthase (EC 2.5.1.120). Genes: mqnE (THFILI_10200, A0A0A2WU75)
  3-[(1-carboxyvinyl)-oxy]benzoate + S-adenosyl-L-methionine + H2O = 6-amino-6-deoxyfutalosine + hydrogencarbonate + L-methionine + H(+) [RHEA:33075]
Member: cyclic dehypoxanthinyl futalosine synthase (EC 1.21.98.1). Genes: mqnC (THFILI_03990, A0A0A2WQ89)
  dehypoxanthine futalosine + S-adenosyl-L-methionine = cyclic dehypoxanthinylfutalosinate + 5'-deoxyadenosine + L-methionine + H(+) [RHEA:33083]
Member: 5,8-dihydroxy-2-naphthoate synthase (EC 4.1.99.29). Genes: mqnD (THFILI_08530, A0A0A2WL19)
  cyclic dehypoxanthinylfutalosinate = 1,4-dihydroxy-6-naphthoate + dihydroxyacetone [RHEA:33087]
Member: chorismate dehydratase (EC 4.2.1.151). Genes: mqnA (THFILI_10195, A0A0A2WU74)
  chorismate = 3-[(1-carboxyvinyl)-oxy]benzoate + H2O [RHEA:40051]
Other members. Genes: THFILI_07010 (A0A0A2WNA6)
